A KEGG organism pathway
Organism: Pimephales promelas (fathead minnow) (Eukaryotes > Animals > Fishes > Cypriniformes)
Derived from the reference map by orthology, which does not show that the pathway is active here.

[Reaction sequence 1]
1. D-Mannose => D-Mannose 6-phosphate. ATP + D-Mannose <=> ADP + D-Mannose 6-phosphate (R01326, EC 2.7.1.1). Catalysed by hexokinase: hk2 (120469620), hkdc1 (120479693), hk1 (120479694).
2. D-Mannose 6-phosphate <=> D-Mannose 1-phosphate (R01818, EC 5.4.2.8). Catalysed by phosphomannomutase: pmm1 (120490199), pmm2 (120463166).
3. D-Mannose 1-phosphate => GDP-mannose. GTP + D-Mannose 1-phosphate <=> Diphosphate + GDP-mannose (R00885, EC 2.7.7.13). Catalysed by mannose-1-phosphate guanylyltransferase: gmppaa (120467036), gmppab (120491331), gmppb (120468719).

[Reaction sequence 2]
1. GDP-mannose => GDP-4-dehydro-6-deoxy-D-mannose. GDP-mannose <=> GDP-4-dehydro-6-deoxy-D-mannose + H2O (R00888, EC 4.2.1.47). Catalysed by GDPmannose 4,6-dehydratase: gmds (120494055).
2. GDP-4-dehydro-6-deoxy-D-mannose => GDP-L-fucose. GDP-L-fucose + NADP+ <=> GDP-4-dehydro-6-deoxy-D-mannose + NADPH + H+ (R05692, EC 1.1.1.271). Catalysed by GDP-L-fucose synthase: 120492038, 120492039, 120492067, 120492068.

[Further reactions]
* D-Fructose 6-phosphate <=> D-Mannose 6-phosphate. D-Mannose 6-phosphate <=> D-Fructose 6-phosphate (R00772, EC 5.3.1.8). Catalysed by mannose-6-phosphate isomerase: mpi (120472210).
* D-Fructose => D-Fructose 6-phosphate. ATP + D-Fructose <=> ADP + D-Fructose 6-phosphate (R00760, EC 2.7.1.1). Catalysed by hexokinase: hk2, hkdc1, hk1.
* D-Fructose 6-phosphate => D-Fructose 1,6-bisphosphate. ATP + D-Fructose 6-phosphate <=> ADP + D-Fructose 1,6-bisphosphate (R00756, EC 2.7.1.11). Catalysed by 6-phosphofructokinase 1: pfkpa (120475803), pfkpb (120483116), pfkmb (120491374), pfklb (120491957), pfkla (120486984), pfkma (120462774).
* D-Fructose 1,6-bisphosphate => D-Fructose 6-phosphate. D-Fructose 1,6-bisphosphate + H2O <=> D-Fructose 6-phosphate + Orthophosphate (R00762, EC 3.1.3.11). Catalysed by fructose-1,6-bisphosphatase I: fbp2 (120461701), fbp1a (120461704), fbp1b (120461740).
* D-Fructose 1,6-bisphosphate <=> D-Glyceraldehyde 3-phosphate. D-Fructose 1,6-bisphosphate <=> Glycerone phosphate + D-Glyceraldehyde 3-phosphate (R01068, EC 4.1.2.13). Catalysed by fructose-bisphosphate aldolase, class I: aldob (120481581), aldoaa (120489939), aldocb (120490887), 120469013, aldoab (120469036), aldoca (120479000).
* D-Glyceraldehyde 3-phosphate <=> Glycerone phosphate (R01015, EC 5.3.1.1). Catalysed by triosephosphate isomerase (TIM): tpi1b (120484293), tpi1a (120485626).
* beta-D-Fructose 2,6-bisphosphate => D-Fructose 6-phosphate. beta-D-Fructose 2,6-bisphosphate + H2O <=> D-Fructose 6-phosphate + Orthophosphate (R00763, EC 3.1.3.46). Catalysed by 6-phosphofructo-2-kinase / fructose-2,6-biphosphatase 3: pfkfb3 (120477131); fructose-2,6-bisphosphatase: tigarb (120476691), tigara (120459031); 6-phosphofructo-2-kinase / fructose-2,6-biphosphatase 1: si:dkey-96f10.1 (120479051), pfkfb1 (120462962); 6-phosphofructo-2-kinase / fructose-2,6-biphosphatase 2: pfkfb2a (120463441), pfkfb2b (120480501); 6-phosphofructo-2-kinase / fructose-2,6-biphosphatase 4: pfkfb4b (120474398), pfkfb4a (120480410).
* D-Fructose => D-Fructose 1-phosphate. ATP + D-Fructose <=> ADP + D-Fructose 1-phosphate (R00866, EC 2.7.1.3). Catalysed by ketohexokinase: khk (120480151).
* D-Fructose 1-phosphate <=> Glycerone phosphate + D-Glyceraldehyde (R02568, EC 4.1.2.13). Catalysed by fructose-bisphosphate aldolase, class I: aldob, aldoaa, aldocb, 120469013, aldoab, aldoca.
* D-Glyceraldehyde => D-Glyceraldehyde 3-phosphate. ATP + D-Glyceraldehyde <=> ADP + D-Glyceraldehyde 3-phosphate (R01059, EC 2.7.1.28). Catalysed by triose/dihydroxyacetone kinase / FAD-AMP lyase (cyclizing): 120469829, tkfc (120470392).
* beta-D-Fructose 2,6-bisphosphate => beta-D-Fructose 6-phosphate. beta-D-Fructose 2,6-bisphosphate + H2O <=> beta-D-Fructose 6-phosphate + Orthophosphate (R02731, EC 3.1.3.46). Catalysed by 6-phosphofructo-2-kinase / fructose-2,6-biphosphatase 3: pfkfb3; fructose-2,6-bisphosphatase: tigarb, tigara.
* D-Sorbitol <=> D-Fructose. D-Sorbitol + NAD+ <=> D-Fructose + NADH + H+ (R00875, EC 1.1.1.14). Catalysed by L-iditol 2-dehydrogenase: sord (120488952).
* D-Sorbitol <=> alpha-D-Glucose. D-Sorbitol + NADP+ <=> alpha-D-Glucose + NADPH + H+ (R01787, EC 1.1.1.21). Catalysed by aldehyde reductase: akr1b1.2 (120476864).
* L-Fucose => L-Fucose 1-phosphate. ATP + L-Fucose <=> ADP + L-Fucose 1-phosphate (R03161, EC 2.7.1.52). Catalysed by fucokinase: fcsk (120477766).
* L-Fucose 1-phosphate <=> GDP-L-fucose. GTP + L-Fucose 1-phosphate <=> Diphosphate + GDP-L-fucose (R01951, EC 2.7.7.30). Catalysed by fucose-1-phosphate guanylyltransferase: fpgt (120482196).
* L-Fuconate => 2-Dehydro-3-deoxy-L-fuconate. L-Fuconate <=> 2-Dehydro-3-deoxy-L-fuconate + H2O (R03688, EC 4.2.1.68). Catalysed by L-fuconate dehydratase: enosf1 (120492730).

[Compounds on the reference map, across all species]
D-Fructose 6-phosphate; D-Fructose; GDP-mannose; Glycerone phosphate; D-Glyceraldehyde 3-phosphate; D-Mannose; (S)-Lactate; L-Sorbose; alpha-D-Glucose; D-Mannose 6-phosphate; GDP-L-fucose; D-Fructose 1,6-bisphosphate; Mannitol; (S)-Lactaldehyde; Mannan; L-Rhamnose; D-Glyceraldehyde; D-Mannose 1-phosphate; D-Mannitol 1-phosphate; beta-D-Fructose 2,6-bisphosphate; D-Sorbitol; L-Rhamnulose; GDP-D-mannuronate; L-Fucose; D-Fructose 1-phosphate; Sorbitol 6-phosphate; L-Fuculose 1-phosphate; L-Rhamnulose 1-phosphate; GDP-4-dehydro-6-deoxy-D-mannose; Fructan; D-Allose; L-Fuconate; L-Fuculose; (Alginate)n; L-Rhamnonate; L-Rhamnofuranose; 1,4-beta-D-Mannan; Sorbose 1-phosphate; D-Allose 6-phosphate; GDP-6-deoxy-D-talose; L-Fucose 1-phosphate; L-Rhamnono-1,4-lactone; GDP-6-deoxy-D-mannose; beta-D-Fructose 2-phosphate; 2-Dehydro-3-deoxy-L-fuconate; 2-Dehydro-3-deoxy-L-rhamnonate; (beta-D-Mannuronate)n; Oligouronide with 4-deoxy-alpha-L-erythro-hex-4-enopyranuronosyl group; ADP-mannose; 2-(alpha-D-Mannosyl)-3-phosphoglycerate; 2-O-(alpha-D-Mannosyl)-D-glycerate; L-Fucono-1,5-lactone; D-Allulose 6-phosphate; 2,4-Diketo-3-deoxy-L-fuconate; beta-L-Fucopyranose

This pathway is Fructose and mannose metabolism - Pimephales promelas (fathead minnow).
KEGG pathway pprm00051
Class: Metabolism > Carbohydrate metabolism

[Modules complete in this genome]
* GDP-L-Fuc biosynthesis, GDP-Man => GDP-L-Fuc (M01016)
* GDP-Man biosynthesis, Man => GDP-Man (M01015)
* GDP-Man biosynthesis, Fru-6P => GDP-Man (M01000)

[Related pathways]
* Glycolysis / Gluconeogenesis; Galactose metabolism; Ascorbate and aldarate metabolism; N-Glycan biosynthesis; Amino sugar and nucleotide sugar metabolism; Pyruvate metabolism
